Adenosylcobalamin biosynthesis in Paracoccus haematequi

Class: Cofactor biosynthesis. Proteins placed by automatic annotation (unreviewed entries).

Sub-pathway: cob(II)yrinate a,c-diamide from precorrin-2 (aerobic route)
Step 9 of 10: hydrogenobyrinic acid a,c-diamide synthase (glutamine-hydrolyzing) (EC 6.3.5.9). Genes: cobB_1 (PARHAE_01483, A0A447ILF8)
  hydrogenobyrinate + 2 L-glutamine + 2 ATP + 2 H2O = hydrogenobyrinate a,c-diamide + 2 L-glutamate + 2 ADP + 2 phosphate + 2 H(+) [RHEA:12544]

Sub-pathway: adenosylcobalamin from cob(II)yrinate a,c-diamide
Step 2 of 7: corrinoid adenosyltransferase (EC 2.5.1.17). Genes: cobO (PARHAE_01892, A0A447IMG8)
  2 cob(II)yrinate a,c diamide + reduced [electron-transfer flavoprotein] + 2 ATP = 2 adenosylcob(III)yrinate a,c-diamide + 2 triphosphate + oxidized [electron-transfer flavoprotein] + 3 H(+) [RHEA:11528]
  2 cob(II)alamin + reduced [electron-transfer flavoprotein] + 2 ATP = 2 adenosylcob(III)alamin + 2 triphosphate + oxidized [electron-transfer flavoprotein] + 3 H(+) [RHEA:28671]
Step 2 of 7: corrinoid adenosyltransferase (EC 2.5.1.17). Genes: PARHAE_03584 (A0A3S4CLP8)
  2 cob(II)alamin + reduced [electron-transfer flavoprotein] + 2 ATP = 2 adenosylcob(III)alamin + 2 triphosphate + oxidized [electron-transfer flavoprotein] + 3 H(+) [RHEA:28671]
  2 cob(II)yrinate a,c diamide + reduced [electron-transfer flavoprotein] + 2 ATP = 2 adenosylcob(III)yrinate a,c-diamide + 2 triphosphate + oxidized [electron-transfer flavoprotein] + 3 H(+) [RHEA:11528]
Step 5 of 7: adenosylcobinamide-phosphate guanylyltransferase (EC 2.7.7.62); adenosylcobinamide kinase (EC 2.7.1.156). Genes: cobP (PARHAE_01871, A0A3S4CIW4)
  adenosylcob(III)inamide phosphate + GTP + H(+) = adenosylcob(III)inamide-GDP + diphosphate [RHEA:22712]
  adenosylcob(III)inamide + GTP = adenosylcob(III)inamide phosphate + GDP + H(+) [RHEA:15765]
  adenosylcob(III)inamide + ATP = adenosylcob(III)inamide phosphate + ADP + H(+) [RHEA:15769]
Step 7 of 7: adenosylcobinamide-GDP ribazoletransferase (EC 2.7.8.26). Genes: cobS_1 (PARHAE_01869, A0A447IME2)
  alpha-ribazole + adenosylcob(III)inamide-GDP = adenosylcob(III)alamin + GMP + H(+) [RHEA:16049]
  alpha-ribazole 5'-phosphate + adenosylcob(III)inamide-GDP = adenosylcob(III)alamin 5'-phosphate + GMP + H(+) [RHEA:23560]

Not placed at a step:
Member: threonine-phosphate decarboxylase (EC 4.1.1.81). Genes: cobD (PARHAE_01875, A0A3S5D413)
  O-phospho-L-threonine + H(+) = (R)-1-aminopropan-2-yl phosphate + CO2 [RHEA:11492]
Other members. Genes: cobQ (PARHAE_00265, A0A3S4D8V6), cobI_1 (PARHAE_01477, A0A3S4ERC2), cobH (PARHAE_01476, A0A447IL89), cobL (PARHAE_01480, A0A447IL94), cobJ (PARHAE_01478, A0A447IL97), cobK (PARHAE_01479, A0A447ILC4), cobM (PARHAE_01482, A0A447ILQ5), cobD (PARHAE_01874, A0A447IMJ5)
